Organism: Arabidopsis thaliana
Source: MapMan bin assignment (MapMan store resource 532)

Component (1):
PGR5

Component (2):
PGR5-LIKE A, PGRL1B

MapMan bin: Photosynthesis > photophosphorylation > cyclic electron flow > PGR5-PGRL1 complex
Identifier: 1.1.6.1
Parent bin: Photosynthesis > photophosphorylation > cyclic electron flow
Child terms with annotated genes: Photosynthesis > photophosphorylation > cyclic electron flow > PGR5-PGRL1 complex > component PGR5 (1); Photosynthesis > photophosphorylation > cyclic electron flow > PGR5-PGRL1 complex > component PGRL1 (2)
